Lipoprotein biosynthesis (signal peptide cleavage) in Pacificibacter maritimus

Class: Protein modification. Proteins placed by automatic annotation (unreviewed entries).

Other members. Genes: lspA (EDD53_2647, A0A3N4U309)
